Gut microbiome atlas model msp_0371: Benzoate degradation
Organism: unclassified Roseburia (metagenomic species pangenome msp_0371)
5 reactions.
The model file names no subsystems; reactions are grouped by the subsystem or pathway that their identifiers have in BiGG, VMH, KEGG or MetaCyc, so a group may be only a fragment of its pathway.

1. Protocatechuate:oxygen 3,4-oxidoreductase (decyclizing), EC 1.13.11.3
   O2 + Protocatechuate => 2 H+ + 3-Carboxy-cis,cis-muconate  (cytosol)

2. (S)-3-Hydroxybutanoyl-CoA:NADP+ oxidoreductase, EC 1.1.1.157
   NADPH + H+ + Acetoacetyl-CoA => NADP + (S)-3-Hydroxybutyryl-CoA  (cytosol)

3. Glutaconyl-1-CoA carboxy-lyase, EC 4.1.1.70
   H+ + Glutaconyl-1-CoA => CO2 + Crotonyl-CoA  (cytosol)

4. 4-Carboxymuconolactone carboxy-lyase, EC 4.1.1.44
   H+ + 4-Carboxymuconolactone <=> CO2 + 3-oxoadipate-enol-lactone  (cytosol)

5. 4-Carboxymethylbut-3-en-4-olide enol-lactonohydrolase, EC 3.1.1.24
   H2O + 3-oxoadipate-enol-lactone => H+ + 3-Oxoadipate  (cytosol)